UDP-N-acetyl-alpha-D-glucosamine biosynthesis in Thermococcus indicus

Class: Nucleotide-sugar biosynthesis. Proteins placed by automatic annotation (unreviewed entries).

Sub-pathway: UDP-N-acetyl-alpha-D-glucosamine from N-acetyl-alpha-D-glucosamine 1-phosphate
Step 1 of 1: UDP-N-acetylglucosamine diphosphorylase (EC 2.7.7.23); glucosamine-1-phosphate N-acetyltransferase (EC 2.3.1.157). Genes: FH039_04770 (A0A4Y5SLJ2)
  N-acetyl-alpha-D-glucosamine 1-phosphate + UTP + H(+) = UDP-N-acetyl-alpha-D-glucosamine + diphosphate [RHEA:13509]
  alpha-D-glucosamine 1-phosphate + acetyl-CoA = N-acetyl-alpha-D-glucosamine 1-phosphate + CoA + H(+) [RHEA:13725]
